Dimethylallyl diphosphate biosynthesis in Hanseniaspora guilliermondii

Class: Isoprenoid biosynthesis. Proteins placed by automatic annotation (unreviewed entries).

Sub-pathway: dimethylallyl diphosphate from isopentenyl diphosphate
Step 1 of 1: isopentenyl-diphosphate Delta-isomerase (EC 5.3.3.2). Genes: HGUI_02952 (A0A1L0B2Q8)
  isopentenyl diphosphate = dimethylallyl diphosphate [RHEA:23284]
